One subsystem of EMBL GEMs Pluralibacter gergoviae FB2, a genome-scale metabolic model of Pluralibacter gergoviae FB2: 17 reactions and 20 genes.
The model file names no subsystems; reactions are grouped by the subsystem or pathway that their identifiers have in BiGG, VMH, KEGG or MetaCyc, so a group may be only a fragment of its pathway.

- Dopamine + H2O + O2 => 3,4-Dihydroxyphenylacetaldehyde + Hydrogen peroxide + Ammonium in the periplasm. 4-(2-Aminoethyl)-1,2-benzenediol:oxygen oxidoreductase(deaminating)(flavin-containing) (EC 1.4.99.4), encoded by WP_043086630.1.
- Allantoin + H2O => Allantoate + H+ in the cytosol. Allantoinase (EC 3.5.2.5), encoded by WP_043085844.1.
- ATP + CO2 + Ammonium <=> ADP + Carbamoyl phosphate + 2 H+ in the cytosol. Carbamate kinase (EC 2.7.2.2), encoded by arcC [WP_043083172_1].
- Cyanate + 3 H+ + Bicarbonate => 2 CO2 + Ammonium in the cytosol. Cyanate aminohydrolase (EC 4.2.1.104), encoded by cynS [WP_043081354_1].
- CO2 + H2O <=> Carbonic acid in the cytosol. Carboxylic acid dissociation, encoded by WP_043080792.1.
- H+ + Nicotinamide adenine dinucleotide - reduced + 2 Nitric oxide => H2O + Nitrous oxide + Nicotinamide adenine dinucleotide in the cytosol. NADH:flavorubredoxin oxidoreductase (EC 1.7.1.14), encoded by WP_043082317.1 and WP_043086438.1.
- H+ + Nitrous oxide + Nicotinamide adenine dinucleotide - reduced => H2O + Nicotinamide adenine dinucleotide + Nitrogen in the cytosol. Nitrous oxide reductase (nadh) (EC 1.7.99.6), encoded by WP_043086680.1.
- Ubiquinol-8 [cytosol] + Nitrate [periplasm] => Ubiquinone-8 [cytosol] + H2O [periplasm] + Nitrite [periplasm]. Nitrate reductase (Ubiquinol-8), encoded by WP_043081756.1 and WP_043081757.1 and WP_043081758.1 and napB [WP_043081759_1] and napC [WP_043081760_1].
- 3 Ubiquinol-8 [cytosol] + 2 H+ [periplasm] + Nitrite [periplasm] => 3 Ubiquinone-8 [cytosol] + 2 H2O [periplasm] + Ammonium [periplasm]. Nitrite Reductase (Ubiquinole-8, periplasm), encoded by WP_043081750.1 and WP_043081751.1 and WP_043081752.1 and nrfA [WP_043081753_1].
- 3 Menaquinol 8 [cytosol] + 2 H+ [periplasm] + Nitrite [periplasm] => 3 Menaquinone 8 [cytosol] + 2 H2O [periplasm] + Ammonium [periplasm]. Nitrite Reductase (Menaquinole-8, periplasm), encoded by WP_043081750.1 and WP_043081751.1 and WP_043081752.1 and nrfA [WP_043081753_1].
- Menaquinol 8 [cytosol] + Nitrate [periplasm] => Menaquinone 8 [cytosol] + H2O [periplasm] + Nitrite [periplasm]. Nitrate reductase (Menaquinol-8) (periplasm) (EC 1.7.99.4), encoded by WP_043081756.1 and napB [WP_043081759_1] and napC [WP_043081760_1].
- Nicotinamide adenine dinucleotide - reduced + 2 Nitric oxide + 2 O2 => H+ + Nicotinamide adenine dinucleotide + 2 Nitrate in the cytosol. Nitric oxide dioxygenase (EC 1.14.12.17), encoded by WP_043082513.1.
- 2 H+ + Nitrate + 2 Reduced ferredoxin => H2O + Nitrite + 2 Oxidized ferredoxin in the cytosol. Ferredoxin-nitrate reductase (EC 1.7.7.2), encoded by WP_043084921.1.
- Nicotinamide adenine dinucleotide phosphate - reduced + 2 Nitric oxide + 2 O2 => H+ + Nicotinamide adenine dinucleotide phosphate + 2 Nitrate in the cytosol. Nitric oxide dioxygenase (EC 1.14.12.17), encoded by WP_043082513.1.
- H2O + O2 + Phenethylamine => Hydrogen peroxide + Ammonium + Phenylacetaldehyde in the periplasm. Phenethylamine oxidase (EC 1.4.3.6), encoded by WP_043086630.1.
- H2O + O2 + Tyramine => 4-Hydroxyphenylacetaldehyde + Hydrogen peroxide + Ammonium in the periplasm. Tyramine:oxygen oxidoreductase(deaminating)(flavin-containing) (periplasm) (EC 1.4.99.4), encoded by WP_043086630.1.
- 2 H+ + H2O + (-)-Ureidoglycolate => CO2 + Glyoxylate + 2 Ammonium in the cytosol. Ureidoglycolate hydrolase (EC 3.5.3.19), encoded by pucG [WP_043085837_1].

Subsystem: Nitrogen metabolism